# Muscle Cramp

Organism: Mus musculus
Source: Rat Genome Database disease ontology annotations
Evidence codes: ISO sequence orthology

A sustained and usually painful contraction of muscle fibers. This may occur as an isolated phenomenon or as a manifestation of an underlying disease process (e.g., UREMIA; HYPOTHYROIDISM; MOTOR NEURON DISEASE; etc.). (From Adams et al., Principles of Neurology, 6th ed, p1398)

Genes annotated directly (6):
- Col7a1 (collagen, type VII, alpha 1): ISO from ClinVar PMID:10383749
- Kcnh1 (potassium voltage-gated channel, subfamily H (eag-related), member 1): ISO from ClinVar
- Nphs2 (nephrosis 2, podocin): ISO from ClinVar PMID:10742096
- Cyp24a1 (cytochrome P450, family 24, subfamily a, polypeptide 1): ISO from ClinVar PMID:21675912
- Clcn1 (chloride channel, voltage-sensitive 1): ISO from ClinVar PMID:10737121
- Col4a1 (collagen, type IV, alpha 1): ISO from ClinVar PMID:25741868

Identifier: DOID:9000373
Synonyms: Cramp; Cramps; Limb Cramp; Limb Cramps; Muscle Cramps; Muscular Cramp
Parent terms: is a muscular disease; is a Neuromuscular Manifestations
Child terms with annotated genes: Hereditary Angiopathy with Nephropathy, Aneurysms, and Muscle Cramps (1)
